# Sulfur relay system - Anaeromicropila herbilytica
KEGG pathway ahb04122
Organism: Anaeromicropila herbilytica (Prokaryotes > Bacteria > Clostridia > Anaeromicropila)
Derived from the reference map by orthology, which does not show that the pathway is active here.
Class: Genetic Information Processing > Folding, sorting and degradation

Interactions and regulation (reference wiring, genes placed by orthology):
  Key: -> activation, -| inhibition, => induced expression, =| repressed expression, --- binding, -+- dissociation, ..> indirect effect, -/- lost interaction, ... state change.
  iscS2/nifS/bsdtb5_17740 [iscS] -> thiI

Genes:
  bsdtb5_17740: aminotransferase V [K04487; EC 2.8.1.7]
  iscS2 (bsdtb5_28930): cysteine desulfurase IscS [K04487; EC 2.8.1.7]
  nifS (bsdtb5_30160): cysteine desulfurase [K04487; EC 2.8.1.7]
  mnmA (bsdtb5_28910): tRNA-specific 2-thiouridylase MnmA [K00566; EC 2.8.1.13]
  thiI (bsdtb5_30150): putative tRNA sulfurtransferase [K03151; EC 2.8.1.4]
